One subsystem of AGORA2 Olegusella massiliensis DSM 101849, a genome-scale metabolic model of Olegusella massiliensis DSM 101849, version 2.01: 16 reactions and 17 genes.
Reactions are grouped by the subsystem they have in other AGORA2 strains.

1. acetaldehyde dehydrogenase (acetylating), EC 1.2.1.10
   Acetaldehyde + Coenzyme A + Nicotinamide adenine dinucleotide ⇌ Acetyl-CoA + proton + Nicotinamide adenine dinucleotide - reduced  (cytoplasm)
   Genes: BN4314_RS07150 or BN4314_RS06890 or BN4314_RS07150 or BN4314_RS02785
   MetaNetX MNXR353

2. Pyruvate-flavodoxin oxidoreductase (EC 1.2.7.-), EC 1.2.7.1
   Acetyl-CoA + Carbon dioxide + Reduced ferredoxin ⇌ Coenzyme A + Oxidized ferredoxin + proton + Pyruvate  (cytoplasm)
   Genes: BN4314_RS04345
   MetaNetX MNXR84837

3. D-Lactate Dehydrogenase, EC 1.1.1.28
   D-lactate + Nicotinamide adenine dinucleotide ⇌ proton + Nicotinamide adenine dinucleotide - reduced + Pyruvate  (cytoplasm)
   Genes: BN4314_RS06900 or BN4314_RS01770
   Rhea 16372; KEGG R00704; MetaNetX MNXR101037

4. pyruvate formate lyase, EC 2.3.1.54
   Coenzyme A + Pyruvate → Acetyl-CoA + Formate  (cytoplasm)
   Genes: BN4314_RS02655 or BN4314_RS05545
   MetaNetX MNXR4175

5. phosphotransacetylase, EC 2.3.1.8
   Acetyl-CoA + hydrogenphosphate ⇌ Acetyl phosphate + Coenzyme A  (cytoplasm)
   Genes: BN4314_RS07235
   MetaNetX MNXR4502

6. acetate kinase, EC 2.7.2.1
   Acetate + ATP ⇌ Acetyl phosphate + ADP  (cytoplasm)
   Genes: BN4314_RS07210
   MetaNetX MNXR390

7. alcohol dehydrogenase (glycerol), EC 1.1.1.1
   D-Glyceraldehyde + proton + Nicotinamide adenine dinucleotide - reduced ⇌ Glycerol + Nicotinamide adenine dinucleotide  (cytoplasm)
   Genes: BN4314_RS06890 or BN4314_RS07150 or BN4314_RS02785
   MetaNetX MNXR68334

8. alcohol dehydrogenase (butanol), EC 1.1.1.-
   butanol + Nicotinamide adenine dinucleotide ⇌ Butanal + proton + Nicotinamide adenine dinucleotide - reduced  (cytoplasm)
   Genes: BN4314_RS00900 or BN4314_RS01370
   MetaNetX MNXR15352

9. alcohol dehydrogenase Propanal
   proton + Nicotinamide adenine dinucleotide - reduced + Propanal ⇌ Nicotinamide adenine dinucleotide + 1-Propanol  (cytoplasm)
   Genes: BN4314_RS02785 or BN4314_RS07150 or BN4314_RS06890

10. Aldose Reductase (Methylglyoxal), EC 1.1.1.-
   proton + methylglyoxal + Nicotinamide adenine dinucleotide phosphate - reduced → hydroxyacetone + Nicotinamide adenine dinucleotide phosphate  (cytoplasm)
   Genes: BN4314_RS00900 or BN4314_RS01370
   Rhea 27989; KEGG R02528; MetaNetX MNXR95788

11. D-lactate dehydrogenase, EC 1.1.2.4
   D-lactate + Ubiquinone-8 → Pyruvate + Ubiquinol-8  (cytoplasm)
   Genes: BN4314_RS01770 or BN4314_RS06900
   MetaNetX MNXR69308

12. L-Lactate dehydrogenase (ubiquinone), EC 1.1.2.3
   L-lactate + Ubiquinone-8 → Pyruvate + Ubiquinol-8  (cytoplasm)
   Genes: BN4314_RS06115
   MetaNetX MNXR55668

13. L-Lactate dehydrogenase (menaquinone), EC 1.1.2.3
   L-lactate + Menaquinone 8 → Menaquinol 8 + Pyruvate  (cytoplasm)
   Genes: BN4314_RS06115
   MetaNetX MNXR69304

14. Malic Enzyme (NADP), EC 1.1.1.40
   L-malate + Nicotinamide adenine dinucleotide phosphate → Carbon dioxide + Nicotinamide adenine dinucleotide phosphate - reduced + Pyruvate  (cytoplasm)
   Genes: BN4314_RS06980
   Rhea 18256; KEGG R00216; MetaNetX MNXR101443

15. phosphoenolpyruvate carboxylase, reversible, EC 4.1.1.31
   proton + Oxaloacetate + hydrogenphosphate ⇌ Carbon dioxide + Water + Phosphoenolpyruvate  (cytoplasm)
   Genes: BN4314_RS06095
   MetaNetX MNXR4381

16. Dihydroxyacetone phosphotransferase, EC 2.7.1.121
   glycerone + Phosphoenolpyruvate → Dihydroxyacetone phosphate + Pyruvate  (cytoplasm)
   Genes: BN4314_RS04410 or BN4314_RS06570
   MetaNetX MNXR1539

Subsystem: Pyruvate metabolism